Nucleotide excision repair - Pantoea agglomerans C410P1
KEGG pathway pagc03420
Organism: Pantoea agglomerans C410P1 (Prokaryotes > Bacteria > Enterobacteria > Pantoea)
Genes are placed on KEGG's reference pathway by orthology. The organism may not use every step.
Class: Genetic Information Processing > Replication and repair

Nucleotide excision repair (NER) is a mechanism to recognize and repair bulky DNA damage caused by compounds, environmental carcinogens, and exposure to UV-light. In humans hereditary defects in the NER pathway are linked to at least three diseases: xeroderma pigmentosum (XP), Cockayne syndrome (CS), and trichothiodystrophy (TTD). The repair of damaged DNA involves at least 30 polypeptides within two different sub-pathways of NER known as transcription-coupled repair (TCR-NER) and global genome repair (GGR-NER). TCR refers to the expedited repair of lesions located in the actively transcribed strand of genes by RNA polymerase II (RNAP II). In GGR-NER the first step of damage recognition involves XPC-hHR23B complex together with XPE complex (in prokaryotes, uvrAB complex). The following steps of GGR-NER and TCR-NER are similar.

## Genes
  BEE12_14360: transcription-repair coupling factor [K03723; EC 5.6.2.4]
  BEE12_08160: excinuclease ABC subunit A [K03701]
  BEE12_23345: excinuclease ABC subunit A [K03701]
  BEE12_12765: excinuclease ABC subunit B [K03702]
  BEE12_13840: excinuclease ABC subunit C [K03703]
  BEE12_07560: DNA helicase II [K03657; EC 5.6.2.4]
  ligA (BEE12_01635): DNA ligase (NAD(+)) LigA [K01972; EC 6.5.1.2]
  BEE12_06520: DNA ligase B [K01972; EC 6.5.1.2]
